Organism: Pseudaminobacter soli (ex Li et al. 2025). Proteins placed by automatic annotation (unreviewed entries).

Member: dTDP-4-dehydrorhamnose 3,5-epimerase (EC 5.1.3.13). Genes: rfbC (C7I85_25655, A0A2P7S0V6), rfbC (C7I85_19360, A0A2P7S827)
  dTDP-4-dehydro-6-deoxy-alpha-D-glucose = dTDP-4-dehydro-beta-L-rhamnose [RHEA:16969]
Member: dTDP-4-dehydrorhamnose reductase (EC 1.1.1.133). Genes: rfbD (C7I85_25665, A0A2P7S0V7)
  dTDP-beta-L-rhamnose + NADP(+) = dTDP-4-dehydro-beta-L-rhamnose + NADPH + H(+) [RHEA:21796]

Pathway: dTDP-L-rhamnose biosynthesis (carbohydrate biosynthesis) in Pseudaminobacter soli (ex Li et al. 2025).
